L-cysteine biosynthesis in Amazona guildingii

Class: Amino-acid biosynthesis. Proteins placed by automatic annotation (unreviewed entries).

Sub-pathway: L-cysteine from L-homocysteine and L-serine
Step 2 of 2: cystathionine gamma-lyase (EC 4.4.1.1); homocysteine desulfhydrase (EC 4.4.1.2). Genes: Cth (AMAGUI_R05441, A0A7L0LX35)
  L,L-cystathionine + H2O = 2-oxobutanoate + L-cysteine + NH4(+) [RHEA:14005]
  L-homocysteine + H2O = 2-oxobutanoate + hydrogen sulfide + NH4(+) + H(+) [RHEA:14501]
  L-homoserine = 2-oxobutanoate + NH4(+) [RHEA:24923]
  L-cysteine + H2O = hydrogen sulfide + pyruvate + NH4(+) + H(+) [RHEA:24931]
  L-selenocystathionine + H2O = L-selenocysteine + 2-oxobutanoate + NH4(+) [RHEA:31151]
